MapMan bin: RNA biosynthesis > organelle machinery > RNA polymerase activities > plastid-encoded RNA polymerase (PEP) complex > essential co-factor components > component PAP2/TAC2
Species: Ceratophyllum demersum
Database: MapMan bin assignment (PLAZA 5.0)
Identifier: 15.6.1.2.2.2
Parent bin: RNA biosynthesis > organelle machinery > RNA polymerase activities > plastid-encoded RNA polymerase (PEP) complex > essential co-factor components

Genes assigned to this bin (2):
- CDE10G0083
- CDE10G0055
